Organism: Setaria viridis
Source: MapMan bin assignment (PLAZA 5.0)

Genes assigned to this bin (2):
- LOC117863860 (ABC transporter B family member 19)
- LOC117864061 (ABC transporter B family member 19)

MapMan bin: Phytohormone action > auxin > transport > auxin efflux transporter (ABCB19)
Identifier: 11.2.4.3
Parent bin: Phytohormone action > auxin > transport
